# RNA biosynthesis > RNA polymerase III-dependent transcription > TFIIIc transcription factor complex > promotor-binding component TFC3

Organism: Sequoiadendron giganteum
Source: MapMan bin assignment (PLAZA 5.0)

Genes assigned to this bin (6):
SEGI_00835, SEGI_12678, SEGI_18101, SEGI_18157, SEGI_24169, SEGI_24599

Identifier: 15.4.4.3
Parent bin: RNA biosynthesis > RNA polymerase III-dependent transcription > TFIIIc transcription factor complex
